L-proline biosynthesis in Oenococcus oeni PSU-1

Class: Amino-acid biosynthesis. Proteins placed by automatic annotation (unreviewed entries).

Sub-pathway: L-proline from L-glutamate 5-semialdehyde
Step 1 of 1: pyrroline-5-carboxylate reductase (EC 1.5.1.2). Genes: proC (OEOE_0946, Q04FB4)
  L-proline + NAD(+) = (S)-1-pyrroline-5-carboxylate + NADH + 2 H(+) [RHEA:14105]
  L-proline + NADP(+) = (S)-1-pyrroline-5-carboxylate + NADPH + 2 H(+) [RHEA:14109]
